Carbohydrate-active enzymes of one genome, by CAZy family (locus or protein name [GenBank protein]).
Glycoside Hydrolases (GH) in 70 proteins; GlycosylTransferases (GT) in 41 proteins; Carbohydrate Esterases (CE) in 7 proteins; Auxiliary Activitys (AA) in 1 proteins; Carbohydrate-Binding Modules (CBM) in 14 proteins

GH1 (5): ACNFZ9_21395 [XST57369.1]; ACNFZ9_10580 [XST59665.1]; ACNFZ9_04900 [XST58612.1]; ACNFZ9_19800 [XST57075.1]; ACNFZ9_22120 (BglA) [XST57505.1]
GH2 (2): ACNFZ9_22770 (LacZ) [XST57620.1]; ACNFZ9_08680 [XST59316.1]
GH3 (3): ACNFZ9_12370 (NagZ) [XST59913.1]; ACNFZ9_18455 (BglX) [XST56830.1]; ACNFZ9_13020 [XST55811.1]
GH4 (3): ACNFZ9_20285 [XST57170.1]; ACNFZ9_12800 [XST55770.1]; ACNFZ9_05045 [XST58639.1]
GH5 (1): ACNFZ9_06220 [XST58855.1]
GH8 (2): ACNFZ9_02245 (BcsZ) [XST59863.1]; ACNFZ9_02290 [XST58138.1]
GH13 (7): ACNFZ9_14875 (TreY) [XST56161.1]; ACNFZ9_04285 [XST58497.1]; ACNFZ9_06035 (TreC) [XST58822.1]; ACNFZ9_14445 [XST56080.1]; ACNFZ9_17560 (AmyA) [XST56665.1]; ACNFZ9_02430 [XST58161.1]; ACNFZ9_15575 [XST56293.1]
GH18 (1): ACNFZ9_12640 [XST55739.1]
GH18+CBM5+CBM5 (1): ACNFZ9_10940 [XST59733.1]
GH19 (2): ACNFZ9_17350 [XST56626.1]; ACNFZ9_19920 [XST57099.1]
GH19+CBM73 (1): ACNFZ9_10950 [XST59735.1]
GH20 (1): ACNFZ9_06055 [XST58825.1]
GH23 (5): ACNFZ9_10945 (IagB) [XST59734.1]; ACNFZ9_22465 (MltC) [XST57570.1]; ACNFZ9_16490 (EmtA) [XST56464.1]; ACNFZ9_06745 (SltY) [XST58954.1]; ACNFZ9_20420 (MltF) [XST57195.1]
GH23+CBM50+CBM50 (1): ACNFZ9_07845 (MltD) [XST59161.1]
GH24 (4): ACNFZ9_23265 [XST57705.1]; ACNFZ9_07355 [XST59072.1]; ACNFZ9_20845 [XST57268.1]; ACNFZ9_02180 (fragment) [XST58117.1]
GH31 (3): ACNFZ9_04625 (YicI) [XST58562.1]; ACNFZ9_03225 [XST58306.1]; ACNFZ9_10605 [XST59670.1]
GH32 (2): ACNFZ9_14955 [XST56176.1]; ACNFZ9_18345 [XST56808.1]
GH36 (2): ACNFZ9_03070 [XST58275.1]; ACNFZ9_00460 [XST57793.1]
GH37 (1): ACNFZ9_02165 [XST58114.1]
GH38 (1): ACNFZ9_06015 [XST58818.1]
GH43 (1): ACNFZ9_07285 [XST59059.1]
GH43+CBM91 (1): ACNFZ9_06135 [XST58839.1]
GH65 (1): ACNFZ9_15540 [XST56287.1]
GH73 (2): ACNFZ9_12205 (FlgJ) [XST55659.1]; ACNFZ9_04280 [XST58496.1]
GH77 (1): ACNFZ9_01815 (MalQ) [XST58047.1]
GH88 (1): ACNFZ9_11705 [XST55568.1]
GH102 (1): ACNFZ9_21790 (MltA) [XST57447.1]
GH105 (1): ACNFZ9_16920 [XST56547.1]
GH127 (1): ACNFZ9_04305 [XST58501.1]
GH130 (1): ACNFZ9_02425 [XST58160.1]
GH154 (1): ACNFZ9_11695 [XST55566.1]
GH186 (2): ACNFZ9_12050 (MdoG) [XST55629.1]; ACNFZ9_14510 [XST56093.1]
GHnc (2): ACNFZ9_23540 [XST60085.1]; ACNFZ9_05015 [XST58634.1]
GT2 (10): ACNFZ9_04515 [XST58542.1]; ACNFZ9_01940 (ArnC) [XST59861.1]; ACNFZ9_18190 (WcaA) [XST56778.1]; ACNFZ9_22565 (PgaC) [XST57587.1]; ACNFZ9_04475 [XST58534.1]; ACNFZ9_02255 (BcsA) [XST58131.1]; ACNFZ9_09010 [XST59378.1]; ACNFZ9_04505 [XST58540.1]; ACNFZ9_18170 (WcaE) [XST56774.1]; ACNFZ9_12055 (MdoH) [XST55630.1]
GT4 (8): ACNFZ9_18115 (WcaL) [XST56763.1]; ACNFZ9_04495 [XST58538.1]; ACNFZ9_18065 [XST56753.1]; ACNFZ9_18145 (WcaI) [XST56769.1]; ACNFZ9_18085 [XST56757.1]; ACNFZ9_18080 [XST56756.1]; ACNFZ9_04435 [XST58526.1]; ACNFZ9_04500 [XST58539.1]
GT5 (1): ACNFZ9_01855 (GlgA) [XST58055.1]
GT9 (3): ACNFZ9_04490 (RfaQ) [XST58537.1]; ACNFZ9_04465 (RfaC) [XST58532.1]; ACNFZ9_04460 (RfaF) [XST58531.1]
GT19 (1): ACNFZ9_07695 (LpxB) [XST59137.1]
GT20 (1): ACNFZ9_17060 (OtsA) [XST56573.1]
GT26 (1): ACNFZ9_02620 (WecG) [XST58193.1]
GT28 (1): ACNFZ9_07185 (MurG) [XST59039.1]
GT30 (1): ACNFZ9_04510 (WaaA) [XST58541.1]
GT35 (2): ACNFZ9_01820 (MalP) [XST58048.1]; ACNFZ9_01850 (GlgP) [XST58054.1]
GT51 (4): ACNFZ9_20270 (PbpC) [XST57167.1]; ACNFZ9_07515 (MrcB) [XST59101.1]; ACNFZ9_01720 (MrcA) [XST58028.1]; ACNFZ9_00780 (MtgA) [XST57852.1]
GT56 (1): ACNFZ9_02630 [XST58195.1]
GT83 (1): ACNFZ9_01925 (ArnT) [XST58068.1]
GT119 (2): ACNFZ9_09770 (MrdB) [XST59521.1]; ACNFZ9_07180 (FtsW) [XST59038.1]
GT120 (1): ACNFZ9_02625 (WzyE) [XST58194.1]
GT121 (1): ACNFZ9_04480 [XST58535.1]
GTnc (2): ACNFZ9_18180 (WcaC) [XST56776.1]; ACNFZ9_18070 [XST56754.1]
CE4 (1): ACNFZ9_11760 (PuuE) [XST59909.1]
CE4+GH153 (1): ACNFZ9_22560 (PgaB) [XST57586.1]
CE8 (1): ACNFZ9_10295 [XST59610.1]
CE9 (2): ACNFZ9_00435 (NagA) [XST57788.1]; ACNFZ9_09920 (NagA) [XST59544.1]
CE11 (1): ACNFZ9_07215 (LpxC) [XST59045.1]
CEnc (1): ACNFZ9_12805 (ChbG) [XST55771.1]
AA10+CBM73 (1): ACNFZ9_06060 (GbpA) [XST58826.1]
CBM34+GH13 (1): ACNFZ9_08360 (MalZ) [XST59253.1]
CBM48+GH13 (4): ACNFZ9_14870 (GlgX) [XST56160.1]; ACNFZ9_14880 (TreZ) [XST56162.1]; ACNFZ9_01870 (GlgB) [XST58058.1]; ACNFZ9_01865 (GlgX) [XST58057.1]
CBM50 (4): ACNFZ9_16825 (MepM) [XST56528.1]; ACNFZ9_21550 (NlpD) [XST57400.1]; ACNFZ9_22955 (LysM) [XST57646.1]; ACNFZ9_22055 (ActS) [XST57493.1]

This is Enterobacter kobei A27303.